Coenzyme F0 biosynthesis in Gordonia effusa NBRC 100432

Class: Cofactor biosynthesis. Proteins placed by automatic annotation (unreviewed entries).

Member: 5-amino-6-(D-ribitylamino)uracil--L-tyrosine 4-hydroxyphenyl transferase (EC 2.5.1.147); 7,8-didemethyl-8-hydroxy-5-deazariboflavin synthase (EC 4.3.1.32). Genes: fbiC (GOEFS_070_00400, H0R1K5)
  5-amino-6-(D-ribitylamino)uracil + L-tyrosine + S-adenosyl-L-methionine = 5-amino-5-(4-hydroxybenzyl)-6-(D-ribitylimino)-5,6-dihydrouracil + 2-iminoacetate + 5'-deoxyadenosine + L-methionine + H(+) [RHEA:55200]
  5-amino-5-(4-hydroxybenzyl)-6-(D-ribitylimino)-5,6-dihydrouracil + S-adenosyl-L-methionine = 7,8-didemethyl-8-hydroxy-5-deazariboflavin + 5'-deoxyadenosine + L-methionine + NH4(+) + H(+) [RHEA:55204]
